Organism: Phyllobacterium trifolii. Proteins placed by automatic annotation (unreviewed entries).

Sub-pathway: L-homocysteine from O-succinyl-L-homoserine
Step 1 of 1. Genes: metZ (FHS21_005480, A0A839UK89)
  O-succinyl-L-homoserine + hydrogen sulfide = L-homocysteine + succinate [RHEA:27826]

Sub-pathway: L-homoserine from L-aspartate
Step 1 of 3: aspartate kinase (EC 2.7.2.4). Genes: FHS21_004773 (A0A839UHJ0)
  L-aspartate + ATP = 4-phospho-L-aspartate + ADP [RHEA:23776]
Step 2 of 3: aspartate-semialdehyde dehydrogenase (EC 1.2.1.11). Genes: asd (FHS21_002011, A0A839UBC4)
  L-aspartate 4-semialdehyde + phosphate + NADP(+) = 4-phospho-L-aspartate + NADPH + H(+) [RHEA:24284]

Sub-pathway: L-methionine from L-homocysteine (MetH route)
Step 1 of 1: methionine synthase (EC 2.1.1.13). Genes: FHS21_003341 (A0A839UAI8)
  (6S)-5-methyl-5,6,7,8-tetrahydrofolate + L-homocysteine = (6S)-5,6,7,8-tetrahydrofolate + L-methionine [RHEA:11172]

Sub-pathway: O-acetyl-L-homoserine from L-homoserine
Step 1 of 1: homoserine O-acetyltransferase (EC 2.3.1.31). Genes: metXA (FHS21_004720, A0A839UCK8)
  L-homoserine + acetyl-CoA = O-acetyl-L-homoserine + CoA [RHEA:13701]

Not placed at a step:
Other members. Genes: FHS21_003951 (A0A839UAG0)

Pathway: L-methionine biosynthesis via de novo pathway (amino-acid biosynthesis) in Phyllobacterium trifolii.
